Protein sumoylation in Capsicum baccatum

Class: Protein modification. Proteins placed by automatic annotation (unreviewed entries).

Other members. Genes: CQW23_26980 (A0A2G2VQC7), CQW23_17855 (A0A2G2WFD2), CQW23_14396 (A0A2G2WJ14), CQW23_01448 (A0A2G2XNL5)
